Fatty acid biosynthesis in Cellulomonas fimi

Class: Lipid metabolism. Proteins placed by automatic annotation (unreviewed entries).

Member: beta-ketoacyl-[acyl-carrier-protein] synthase III (EC 2.3.1.180). Genes: fabH (HIR71_02860, A0A7Y0LXH7)
  malonyl-[ACP] + acetyl-CoA + H(+) = 3-oxobutanoyl-[ACP] + CO2 + CoA [RHEA:12080]
Member: beta-ketoacyl-[acyl-carrier-protein] synthase I (EC 2.3.1.41); beta-ketoacyl-[acyl-carrier-protein] synthase II (EC 2.3.1.179). Genes: fabF (HIR71_02870, A0A7Y0QGF0)
  a fatty acyl-[ACP] + malonyl-[ACP] + H(+) = a 3-oxoacyl-[ACP] + holo-[ACP] + CO2 [RHEA:22836]
  (9Z)-hexadecenoyl-[ACP] + malonyl-[ACP] + H(+) = 3-oxo-(11Z)-octadecenoyl-[ACP] + holo-[ACP] + CO2 [RHEA:55040]
Other members. Genes: acpP (HIR71_02865, A0A7Y0QGS2)
